S-adenosyl-L-methionine biosynthesis in Acetobacter vaccinii

Class: Amino-acid biosynthesis. Proteins placed by automatic annotation (unreviewed entries).

Sub-pathway: S-adenosyl-L-methionine from L-methionine
Step 1 of 1: methionine adenosyltransferase (EC 2.5.1.6). Genes: metK (FLP30_02435, A0A5C1YLA8)
  L-methionine + ATP + H2O = S-adenosyl-L-methionine + phosphate + diphosphate [RHEA:21080]
